Organism: Rhodobacter capsulatus SB 1003, genome GCF_000021865.1 (Alphaproteobacteria); 1 of 4 orthologous groups of one pathway present.

- TamB, Autotransporter translocation and assembly protein TamB (COG2911): RCAP_RS00130 (WP_187148635.1, 1156 aa)
Not found in this genome: FhaC (COG2831), Hia (COG5295), EstA (COG5571)

Pathway or system: Type V secretion system.
